MapMan bin: Coenzyme metabolism > iron-sulfur cluster assembly machinery > mitochondrial ISC system > assembly phase
Species: Secale cereale
Database: MapMan bin assignment (PLAZA 5.0)
Identifier: 7.11.2.1
Parent bin: Coenzyme metabolism > iron-sulfur cluster assembly machinery > mitochondrial ISC system
Child terms with annotated genes: Coenzyme metabolism > iron-sulfur cluster assembly machinery > mitochondrial ISC system > assembly phase > cysteine desulfurase (NFS1) (1); Coenzyme metabolism > iron-sulfur cluster assembly machinery > mitochondrial ISC system > assembly phase > scaffold protein (ISU) (4); Coenzyme metabolism > iron-sulfur cluster assembly machinery > mitochondrial ISC system > assembly phase > frataxin (2); Coenzyme metabolism > iron-sulfur cluster assembly machinery > mitochondrial ISC system > assembly phase > assembly factor (ISD11) (1); Coenzyme metabolism > iron-sulfur cluster assembly machinery > mitochondrial ISC system > assembly phase > adrenodoxin (3); Coenzyme metabolism > iron-sulfur cluster assembly machinery > mitochondrial ISC system > assembly phase > adrenodoxin oxidoreductase (2)

Coenzyme metabolism > iron-sulfur cluster assembly machinery > mitochondrial ISC system > assembly phase > cysteine desulfurase (NFS1) (1):
- GWHGASIY025930

Coenzyme metabolism > iron-sulfur cluster assembly machinery > mitochondrial ISC system > assembly phase > scaffold protein (ISU) (4):
GWHGASIY005293, GWHGASIY015423, GWHGASIY005313, GWHGASIY015422

Coenzyme metabolism > iron-sulfur cluster assembly machinery > mitochondrial ISC system > assembly phase > frataxin (2):
GWHGASIY016207, GWHGASIY017178

Coenzyme metabolism > iron-sulfur cluster assembly machinery > mitochondrial ISC system > assembly phase > assembly factor (ISD11) (1):
- GWHGASIY038423

Coenzyme metabolism > iron-sulfur cluster assembly machinery > mitochondrial ISC system > assembly phase > adrenodoxin (3):
GWHGASIY026207, GWHGASIY021198, GWHGASIY021214

Coenzyme metabolism > iron-sulfur cluster assembly machinery > mitochondrial ISC system > assembly phase > adrenodoxin oxidoreductase (2):
GWHGASIY014067 GWHGASIY014073
